One subsystem of ecHepG2 (ecModels, ecHepG2), a genome-scale metabolic model of Homo sapiens: 43 reactions and 18 genes.

1. (No1)
   ATP [cytosol] + selenate [cytosol] + 6.3131e-05 prot_O43252 [extracellular] => adenylylselenate [cytosol] + PPi [cytosol]
   Genes: PAPSS1

2. (No1)
   adenylylselenate [cytosol] + ATP [cytosol] + 6.3131e-05 prot_O43252 [extracellular] => 3-phosphoadenylylselenate [cytosol] + ADP [cytosol]
   Genes: PAPSS1

3. HMR_7130
   3-phosphoadenylylselenate + NADPH => H+ + NADP+ + PAP + selenite  (cytosol)

4. (arm)
   5 H+ + 3 NADPH + selenite => pmet_HMR_7131  (cytosol)
   Genes: TXNRD2 or TXNRD3 or TXNRD1

5. (No1)
   2.5025e-05 prot_Q9NNW7 [extracellular] + pmet_HMR_7131 [cytosol] => 3 H2O [cytosol] + 3 NADP+ [cytosol] + selenide [cytosol]
   Genes: TXNRD2

6. (No1)
   alanine [cytosol] + pyridoxal-phosphate [cytosol] + selenide [cytosol] + 6.0386e-06 prot_Q96I15 [extracellular] => pyridoxine-phosphate [cytosol] + selenocysteine [cytosol]
   Genes: SCLY

7. (reversible) (No1)
   pyridoxine-phosphate [cytosol] + selenocysteine [cytosol] + 6.0386e-06 prot_Q96I15 [extracellular] => alanine [cytosol] + pyridoxal-phosphate [cytosol] + selenide [cytosol]
   Genes: SCLY

8. (reversible) (arm)
   3 H2O + 3 NADP+ + selenide => pmet_HMR_7131_REV  (cytosol)
   Genes: TXNRD2 or TXNRD3 or TXNRD1

9. (reversible) (No1)
   5.9647e-06 prot_Q9NNW7 [extracellular] + pmet_HMR_7131_REV [cytosol] => 5 H+ [cytosol] + 3 NADPH [cytosol] + selenite [cytosol]
   Genes: TXNRD2

10. (reversible) (No2)
   5.9647e-06 prot_Q86VQ6 [extracellular] + pmet_HMR_7131_REV [cytosol] => 5 H+ [cytosol] + 3 NADPH [cytosol] + selenite [cytosol]
   Genes: TXNRD3

11. (reversible) (No3)
   5.9647e-06 prot_Q16881 [extracellular] + pmet_HMR_7131_REV [cytosol] => 5 H+ [cytosol] + 3 NADPH [cytosol] + selenite [cytosol]
   Genes: TXNRD1

12. (reversible), EC 2.1.1.9
   SAM + selenocysteine => SAH + se-methyl-L-selenocysteine  (cytosol)

13. HMR_7140, EC 2.1.1.9
   SAH + se-methyl-L-selenocysteine => SAM + selenocysteine  (cytosol)

14. (reversible) (No1)
   2-oxobutyrate [cytosol] + NH3 [cytosol] + selenocysteine [cytosol] + 3.7037e-05 prot_P32929 [extracellular] => H2O [cytosol] + selenocystathionine [cytosol]
   Genes: CTH

15. (No1)
   H2O [cytosol] + selenocystathionine [cytosol] + 3.7037e-05 prot_P32929 [extracellular] => 2-oxobutyrate [cytosol] + NH3 [cytosol] + selenocysteine [cytosol]
   Genes: CTH

16. (reversible) (No1)
   2-oxobutyrate [cytosol] + methaneselenol [cytosol] + NH3 [cytosol] + 3.7037e-05 prot_P32929 [extracellular] => H2O [cytosol] + selenomethionine [cytosol]
   Genes: CTH

17. (No1)
   H2O [cytosol] + selenomethionine [cytosol] + 3.7037e-05 prot_P32929 [extracellular] => 2-oxobutyrate [cytosol] + methaneselenol [cytosol] + NH3 [cytosol]
   Genes: CTH

18. (No1)
   H+ [cytosol] + NADPH [cytosol] + O2 [cytosol] + selenomethionine [cytosol] + 1.177e-05 prot_P49326 [extracellular] => H2O [cytosol] + NADP+ [cytosol] + selenomethionine-se-oxide [cytosol]
   Genes: FMO5

19. (arm)
   ATP + H+ + H2O + selenomethionine => pmet_HMR_7139  (cytosol)
   Genes: MAT2B or MAT1A or MAT2A

20. (No1)
   3.1458 prot_Q9NZL9 [extracellular] + pmet_HMR_7139 [cytosol] => Pi [cytosol] + PPi [cytosol] + se-adenosylselenomethionine [cytosol]
   Genes: MAT2B

21. (reversible) (arm)
   Pi + PPi + se-adenosylselenomethionine => pmet_HMR_7139_REV  (cytosol)
   Genes: MAT2B or MAT1A or MAT2A

22. (reversible) (No1)
   4.1708e-07 prot_Q9NZL9 [extracellular] + pmet_HMR_7139_REV [cytosol] => ATP [cytosol] + H+ [cytosol] + H2O [cytosol] + selenomethionine [cytosol]
   Genes: MAT2B

23. (reversible) (No2)
   4.1708e-07 prot_Q00266 [extracellular] + pmet_HMR_7139_REV [cytosol] => ATP [cytosol] + H+ [cytosol] + H2O [cytosol] + selenomethionine [cytosol]
   Genes: MAT1A

24. (reversible) (No3)
   4.1708e-07 prot_P31153 [extracellular] + pmet_HMR_7139_REV [cytosol] => ATP [cytosol] + H+ [cytosol] + H2O [cytosol] + selenomethionine [cytosol]
   Genes: MAT2A

25. (No2)
   3.1458 prot_Q00266 [extracellular] + pmet_HMR_7139 [cytosol] => Pi [cytosol] + PPi [cytosol] + se-adenosylselenomethionine [cytosol]
   Genes: MAT1A

26. (No3)
   3.1458 prot_P31153 [extracellular] + pmet_HMR_7139 [cytosol] => Pi [cytosol] + PPi [cytosol] + se-adenosylselenomethionine [cytosol]
   Genes: MAT2A

27. (No1)
   H2O [cytosol] + selenocystathionine [cytosol] + 7.1225e-06 prot_P35520 [extracellular] => selenohomocysteine [cytosol] + serine [cytosol]
   Genes: CBS

28. (reversible) (arm)
   adenosine + selenohomocysteine => pmet_HMR_7136_REV  (cytosol)
   Genes: AHCY or AHCYL2 or AHCYL1

29. (reversible) (No1)
   4.1671e-08 prot_P23526 [extracellular] + pmet_HMR_7136_REV [cytosol] => H2O [cytosol] + se-adenosyl-L-selenohomocysteine [cytosol]
   Genes: AHCY

30. (arm)
   H2O + se-adenosyl-L-selenohomocysteine => pmet_HMR_7136  (cytosol)
   Genes: AHCY or AHCYL2 or AHCYL1

31. (No1)
   4.1671e-08 prot_P23526 [extracellular] + pmet_HMR_7136 [cytosol] => adenosine [cytosol] + selenohomocysteine [cytosol]
   Genes: AHCY

32. (No2)
   4.1671e-08 prot_Q96HN2 [extracellular] + pmet_HMR_7136 [cytosol] => adenosine [cytosol] + selenohomocysteine [cytosol]
   Genes: AHCYL2

33. (No3)
   4.1671e-08 prot_O43865 [extracellular] + pmet_HMR_7136 [cytosol] => adenosine [cytosol] + selenohomocysteine [cytosol]
   Genes: AHCYL1

34. (reversible) (No2)
   4.1671e-08 prot_Q96HN2 [extracellular] + pmet_HMR_7136_REV [cytosol] => H2O [cytosol] + se-adenosyl-L-selenohomocysteine [cytosol]
   Genes: AHCYL2

35. (reversible) (No3)
   4.1671e-08 prot_O43865 [extracellular] + pmet_HMR_7136_REV [cytosol] => H2O [cytosol] + se-adenosyl-L-selenohomocysteine [cytosol]
   Genes: AHCYL1

36. (No1)
   H2O [cytosol] + se-methyl-L-selenocysteine [cytosol] + 6.0386e-06 prot_Q96I15 [extracellular] => methaneselenol [cytosol] + NH3 [cytosol] + pyruvate [cytosol]
   Genes: SCLY

37. (No2)
   2.5025e-05 prot_Q86VQ6 [extracellular] + pmet_HMR_7131 [cytosol] => 3 H2O [cytosol] + 3 NADP+ [cytosol] + selenide [cytosol]
   Genes: TXNRD3

38. (No3)
   2.5025e-05 prot_Q16881 [extracellular] + pmet_HMR_7131 [cytosol] => 3 H2O [cytosol] + 3 NADP+ [cytosol] + selenide [cytosol]
   Genes: TXNRD1

39. (arm)
   DNA + se-adenosylselenomethionine => pmet_HMR_8640  (nucleus)
   Genes: DNMT3B or TRDMT1 or DNMT3A or DNMT1

40. (No1)
   0.021368 prot_Q9UBC3 [extracellular] + pmet_HMR_8640 [nucleus] => DNA-5-methylcytosine [nucleus] + H+ [nucleus] + se-adenosyl-L-selenohomocysteine [nucleus]
   Genes: DNMT3B

41. (No2)
   0.021368 prot_O14717 [extracellular] + pmet_HMR_8640 [nucleus] => DNA-5-methylcytosine [nucleus] + H+ [nucleus] + se-adenosyl-L-selenohomocysteine [nucleus]
   Genes: TRDMT1

42. (No3)
   0.021368 prot_Q9Y6K1 [extracellular] + pmet_HMR_8640 [nucleus] => DNA-5-methylcytosine [nucleus] + H+ [nucleus] + se-adenosyl-L-selenohomocysteine [nucleus]
   Genes: DNMT3A

43. (No4)
   0.021368 prot_P26358 [extracellular] + pmet_HMR_8640 [nucleus] => DNA-5-methylcytosine [nucleus] + H+ [nucleus] + se-adenosyl-L-selenohomocysteine [nucleus]
   Genes: DNMT1

Subsystem: Other amino acid